A KEGG organism pathway
Organism: Methylocystis parvus (Prokaryotes > Bacteria > Alphaproteobacteria > Methylocystis)
Projected from a reference pathway through KEGG orthologs, so not all of it need apply to this organism.
Only part of this genome's gene assignments is listed here.

Reactions:
* Succinate + Quinone => Fumarate + Hydroquinone. Quinone + Succinate <=> Hydroquinone + Fumarate (R02164, EC 1.3.5.1). Catalysed by succinate dehydrogenase flavoprotein subunit: F7D14_14525; succinate dehydrogenase iron-sulfur subunit: F7D14_14540; succinate dehydrogenase cytochrome b subunit: sdhC (F7D14_14515); succinate dehydrogenase membrane anchor subunit: sdhD (F7D14_14520).
* Ubiquinone + NADH + H+ => Ubiquinol + NAD+. Ubiquinone + NADH + H+ + 4 H+ <=> Ubiquinol + NAD+ + 4 H+ (R11945, EC 7.1.1.2). Catalysed by NADH-quinone oxidoreductase subunit A: F7D14_19360; NADH-quinone oxidoreductase subunit B: F7D14_19355; NADH-quinone oxidoreductase subunit C: F7D14_19350; NADH-quinone oxidoreductase subunit D: F7D14_07465, F7D14_19340; NADH-quinone oxidoreductase subunit E: nuoE (F7D14_19330); NADH-quinone oxidoreductase subunit F: nuoF (F7D14_19325); NADH-quinone oxidoreductase subunit G: F7D14_19320; NADH-quinone oxidoreductase subunit H: nuoH (F7D14_19315); NADH-quinone oxidoreductase subunit I: nuoI (F7D14_19310); NADH-quinone oxidoreductase subunit J: F7D14_19305; NADH-quinone oxidoreductase subunit K: nuoK (F7D14_19300); NADH-quinone oxidoreductase subunit L: nuoL (F7D14_19295); NADH-quinone oxidoreductase subunit M: F7D14_19290; NADH-quinone oxidoreductase subunit N: nuoN (F7D14_19285).

Other genes on the map:
* ccoN (F7D14_12290): cytochrome-c oxidase, cbb3-type subunit I [K00404; EC 7.1.1.9]
* ccoO (F7D14_12295): cytochrome c oxidase cbb3-type subunit II [K00405]
* ccoP (F7D14_12305): cytochrome c oxidase cbb3-type subunit III [K00406]
* petA (F7D14_14745): ubiquinol-cytochrome c reductase iron-sulfur subunit [K00411; EC 7.1.1.8]
* F7D14_06550: cytochrome bd-I ubiquinol oxidase subunit CydA [K00425; EC 7.1.1.7]
* cydB (F7D14_06545): cytochrome d ubiquinol oxidase subunit II [K00426; EC 7.1.1.7]
* F7D14_14455: RNA degradosome polyphosphate kinase [K00937; EC 2.7.4.1]
* F7D14_04860: inorganic diphosphatase [K01507; EC 3.6.1.1]
* F7D14_02110: F0F1 ATP synthase subunit A [K02108]
* F7D14_02095: ATP F0F1 synthase subunit B [K02109]
* F7D14_02105: F0F1 ATP synthase subunit C [K02110]
* F7D14_07700: F0F1 ATP synthase subunit alpha [K02111; EC 7.1.2.2, 7.2.2.1]
* atpD (F7D14_07710): F0F1 ATP synthase subunit beta [K02112; EC 7.1.2.2, 7.2.2.1]
* F7D14_02070: protoheme IX farnesyltransferase [K02257; EC 2.5.1.141]
* F7D14_02060: cytochrome c oxidase assembly protein [K02258]
* F7D14_16970: heme A synthase [K02259; EC 1.17.99.9]
* ctaD (F7D14_02075): cytochrome c oxidase subunit I [K02274; EC 7.1.1.9]
* F7D14_02215: cytochrome c oxidase subunit I [K02274; EC 7.1.1.9]
* F7D14_04365: cytochrome c oxidase subunit I [K02274; EC 7.1.1.9]
* coxB (F7D14_02080): cytochrome c oxidase subunit II [K02275; EC 7.1.1.9]
* F7D14_02210: cytochrome c oxidase subunit II [K02275; EC 7.1.1.9]
* coxB (F7D14_04360): cytochrome c oxidase subunit II [K02275; EC 7.1.1.9]
* F7D14_02055: cytochrome c oxidase subunit 3 [K02276; EC 7.1.1.9]
* F7D14_02220: cytochrome c oxidase subunit III [K02276; EC 7.1.1.9]
* F7D14_02225: bb3-type cytochrome oxidase subunit IV [K02276; EC 7.1.1.9]
* F7D14_04370: cytochrome c oxidase subunit 3 [K02276; EC 7.1.1.9]
* F7D14_02230: cytochrome C oxidase subunit IV [K02277; EC 7.1.1.9]
* F7D14_04375: hypothetical protein [K02277; EC 7.1.1.9]
* F7D14_15485: cytochrome c family protein [K08738]
* ppk2 (F7D14_08845): polyphosphate kinase 2 [K22468; EC 2.7.4.34]
* ppk2 (F7D14_09850): polyphosphate kinase 2 [K22468; EC 2.7.4.34]
* ppk2 (F7D14_16810): polyphosphate kinase 2 [K22468; EC 2.7.4.34]

Name of this pathway: Oxidative phosphorylation - Methylocystis parvus
KEGG pathway mpar00190
Class: Metabolism > Energy metabolism

Modules complete in this genome:
* Cytochrome c oxidase, cbb3-type (M00156)
* NADH:quinone oxidoreductase, prokaryotes (M00144)
* Succinate dehydrogenase, prokaryotes (M00149)
* Cytochrome bc1 complex respiratory unit (M00151)
* Cytochrome c oxidase, prokaryotes (M00155)
* F-type ATPase, prokaryotes and chloroplasts (M00157)
